Organism: Vreelandella azerica. Proteins placed by automatic annotation (unreviewed entries).

Sub-pathway: UMP from uracil
Step 1 of 1: uracil phosphoribosyltransferase (EC 2.4.2.9). Genes: upp (HLB35_10675, A0A7Y3U0L7)
  UMP + diphosphate = 5-phospho-alpha-D-ribose 1-diphosphate + uracil [RHEA:13017]

Pathway: UMP biosynthesis via salvage pathway (pyrimidine metabolism) in Vreelandella azerica.
